7-cyano-7-deazaguanine biosynthesis in Thermoactinomyces mirandus

Class: Purine metabolism. Proteins placed by automatic annotation (unreviewed entries).

Member: 6-carboxytetrahydropterin synthase (EC 4.1.2.50). Genes: queD (H2C83_01350, A0A7W1XPP7)
  7,8-dihydroneopterin 3'-triphosphate + H2O = 6-carboxy-5,6,7,8-tetrahydropterin + triphosphate + acetaldehyde + 2 H(+) [RHEA:27966]
Member: 7-carboxy-7-deazaguanine synthase (EC 4.3.99.3). Genes: queE (H2C83_07985, A0A7W2ASA2)
  6-carboxy-5,6,7,8-tetrahydropterin + H(+) = 7-carboxy-7-carbaguanine + NH4(+) [RHEA:27974]
Member: 7-cyano-7-deazaguanine synthase (EC 6.3.4.20). Genes: queC (H2C83_07980, A0A7W2AS28)
  7-carboxy-7-carbaguanine + NH4(+) + 2 ATP = 7-cyano-7-carbaguanine + 2 AMP + 2 diphosphate + 2 H(+) [RHEA:27982]
